Chlorophyll biosynthesis in Novosphingobium subterraneum

Class: Porphyrin-containing compound metabolism. Proteins placed by automatic annotation (unreviewed entries).

Member: magnesium-protoporphyrin IX monomethyl ester (oxidative) cyclase (EC 1.14.13.81). Genes: acsF (NJ75_03407, A0A0B8ZCU5)
  Mg-protoporphyrin IX 13-monomethyl ester + 3 NADPH + 3 O2 + 2 H(+) = 3,8-divinyl protochlorophyllide a + 3 NADP(+) + 5 H2O [RHEA:33235]
Member: 3,8-divinyl protochlorophyllide a 8-vinyl-reductase (NADPH) (EC 1.3.1.75). Genes: NJ75_01447 (A0A0B8ZYV5)
  protochlorophyllide a + NADP(+) = 3,8-divinyl protochlorophyllide a + NADPH + H(+) [RHEA:48884]
